A KEGG organism pathway
Organism: Cuniculiplasma divulgatum (Prokaryotes > Archaea > Thermoplasmatota > Cuniculiplasma)
Genes are placed on KEGG's reference pathway by orthology. The organism may not use every step.

[Reaction sequence 1 (genes listed for only part of it)]
1) Acetyl-CoA + Oxaloacetate <=> Citrate. Citrate + CoA <=> Acetyl-CoA + H2O + Oxaloacetate (R00351, EC 2.3.3.1, 2.3.3.5). Catalysed by citrate synthase: CPM_0176, CPM_1891.
2) Citrate <=> cis-Aconitate. Citrate <=> cis-Aconitate + H2O (R01325, EC 4.2.1.3). Catalysed by aconitate hydratase: CPM_0277.
3) cis-Aconitate <=> Isocitrate. Isocitrate <=> cis-Aconitate + H2O (R01900, EC 4.2.1.3). Catalysed by aconitate hydratase: CPM_0277.
4) Isocitrate => Glyoxylate. Reaction R00479. No gene is listed for this step.
5) Acetyl-CoA + Glyoxylate => (S)-Malate. Reaction R00472 or R00473 then R10612. No gene is listed for this step.
6) (S)-Malate <=> Oxaloacetate. (S)-Malate + NAD+ <=> Oxaloacetate + NADH + H+ (R00342, EC 1.1.1.37). Catalysed by malate dehydrogenase: CPM_0403.

[Further reactions]
  Acetyl-CoA => Acetoacetyl-CoA. 2 Acetyl-CoA <=> CoA + Acetoacetyl-CoA (R00238, EC 2.3.1.9). Catalysed by acetyl-CoA C-acetyltransferase: CPM_0195, CPM_0852, CPM_1362.
  (R)-Methylmalonyl-CoA <=> Succinyl-CoA (R00833, EC 5.4.99.2). Catalysed by methylmalonyl-CoA mutase, N-terminal domain: CPM_0920; methylmalonyl-CoA mutase, C-terminal domain: CPM_0921.
  2-Phosphoglycolate => Glycolate. 2-Phosphoglycolate + H2O <=> Glycolate + Orthophosphate (R01334, EC 3.1.3.18). Catalysed by phosphoglycolate phosphatase: CPM_0758.
  Glycolate + Oxygen <=> Glyoxylate + Hydrogen peroxide (R00475, EC 1.1.3.15). Catalysed by glycolate dehydrogenase FAD-linked subunit: CPM_1575.
  Glyoxylate + L-Glutamate => 2-Oxoglutarate + Glycine. Glycine + 2-Oxoglutarate <=> Glyoxylate + L-Glutamate (R00372, EC 2.6.1.-). Catalysed by 2-aminoadipate transaminase: CPM_0502.
  Glyoxylate => Glycine. L-Alanine + Glyoxylate <=> Pyruvate + Glycine (R00369, EC 2.6.1.-). Catalysed by 2-aminoadipate transaminase: CPM_0502.
  Glycine => L-Serine. 5,10-Methylenetetrahydrofolate + Glycine + H2O <=> Tetrahydrofolate + L-Serine (R00945, EC 2.1.2.1). Catalysed by glycine hydroxymethyltransferase: CPM_0478, CPM_1945.
  Glycine => Ammonia. Glycine + Tetrahydrofolate + NAD+ <=> 5,10-Methylenetetrahydrofolate + Ammonia + CO2 + NADH + H+ (R01221, EC 1.4.1.27). Catalysed by glycine cleavage system P protein (glycine dehydrogenase) subunit 1: CPM_0410; glycine cleavage system P protein (glycine dehydrogenase) subunit 2: CPM_0411; dihydrolipoyl dehydrogenase: CPM_0087, CPM_0219; glycine cleavage system T protein (aminomethyltransferase): CPM_1943; glycine cleavage system H protein: CPM_0396.
  Glycolate => Glyoxylate. Glycolate + Acceptor <=> Glyoxylate + Reduced acceptor (R00476, EC 1.1.99.14). Catalysed by glycolate dehydrogenase FAD-linked subunit: CPM_1575.
  L-Glutamate => L-Glutamine. ATP + L-Glutamate + Ammonia <=> ADP + Orthophosphate + L-Glutamine (R00253, EC 6.3.1.2). Catalysed by glutamine synthetase: CPM_1895.
  D-Glycerate => 2-Phospho-D-glycerate. D-Glycerate + ATP <=> 2-Phospho-D-glycerate + ADP (R08572, EC 2.7.1.165). Catalysed by glycerate 2-kinase: CPM_1115.
  Acetate => Acetyl-CoA. ATP + Acetate + CoA <=> AMP + Diphosphate + Acetyl-CoA (R00235, EC 6.2.1.1). Catalysed by acetyl-CoA synthetase: CPM_0020, CPM_1921.

[Compounds on the reference map, across all species]
Oxygen; CO2; Ammonia; Pyruvate; Acetyl-CoA; L-Glutamate; 2-Oxoglutarate; Hydrogen peroxide; Acetate; Oxaloacetate; Glycine; Succinate; Glyoxylate; Formate; L-Glutamine; L-Serine; Succinyl-CoA; Propanoyl-CoA; Glycerone phosphate; Butanoyl-CoA; (S)-Malate; Citrate; Glycolate; Hydroxypyruvate; 3-Phospho-D-glycerate; Oxalate; D-Glycerate; Glycolaldehyde; Isocitrate; Oxalyl-CoA; Acetoacetyl-CoA; cis-Aconitate; meso-Tartaric acid; 2-Phospho-D-glycerate; (S)-Methylmalonyl-CoA; Formyl-CoA; Crotonoyl-CoA; Pentanoyl-CoA; (R,R)-Tartaric acid; Dihydroxyfumarate; 2-Phosphoglycolate; 4-Hydroxy-2-oxoglutarate; 2-Hydroxy-3-oxopropanoate; D-Ribulose 1,5-bisphosphate; (R)-Methylmalonyl-CoA; Ethylene glycol; Mesaconate; 3-Ethylmalate; 3-Oxalomalate; 3-Propylmalate; Formyl phosphate; 2-Hydroxy-3-oxoadipate; 2-Hydroxy-3-oxosuccinate; trans-2,3-Epoxysuccinate; (R)-3-Hydroxybutanoyl-CoA; L-threo-3-Methylaspartate; L-Malyl-CoA; L-erythro-3-Methylmalyl-CoA; 2-Methylfumaryl-CoA; N-Formylderivatives; (2S)-Ethylmalonyl-CoA; (2S)-Methylsuccinyl-CoA; (2R)-Ethylmalonyl-CoA; D-Ribulose 1-phosphate

Name of this pathway: Glyoxylate and dicarboxylate metabolism - Cuniculiplasma divulgatum
KEGG pathway cdiv00630
Class: Metabolism > Carbohydrate metabolism

[Modules complete in this genome]
  Glycine cleavage system (M00621)

[Related pathways]
  Glycolysis / Gluconeogenesis; Citrate cycle (TCA cycle); Pentose phosphate pathway; Fatty acid degradation; Purine metabolism; Alanine, aspartate and glutamate metabolism; Glycine, serine and threonine metabolism; Pyruvate metabolism; Carbon fixation by Calvin cycle; Vitamin B6 metabolism; Nitrogen metabolism
